Sulfur metabolism in Kluyveromyces marxianus
Subsystem of ecModel_batch_curated (Yeast-Species-GEMs, ec_Kluyveromyces_marxianus_GEM), a genome-scale metabolic model of Kluyveromyces marxianus. It holds 18 reactions and 18 genes.

1. ATP adenylyltransferase, EC 2.7.7.5, 2.7.7.53
   ADP + GTP + H+ => P1-(5'-adenosyl),P4-(5'-guanosyl) tetraphosphate + phosphate  (cytoplasm)
   Genes: APA1 [YCL050C]

2. ATP adenylyltransferase, EC 2.7.7.5, 2.7.7.53
   GDP + GTP + H+ => P(1),P(4)-bis(5'-guanosyl) tetraphosphate + phosphate  (cytoplasm)
   Genes: APA1 [YCL050C]

3. O-acetylhomoserine (thiol)-lyase, EC 2.5.1.47, 2.5.1.49
   methanethiol + O-acetyl-L-homoserine => acetate + H+ + L-methionine  (cytoplasm)
   Genes: MET17 [W0T8A1_KLUMD]

4. sulfate adenylyltransferase (ADP), EC 2.7.7.5, 2.7.7.53
   ADP + H+ + sulphate => 5'-adenylyl sulfate + phosphate  (cytoplasm)
   Genes: APA1 [YCL050C]

5. adenylyl-sulfate kinase (No1)
   5'-adenylyl sulfate + ATP + 6.3131e-05 prot_W0T7J3 => 3'-phospho-5'-adenylyl sulfate + ADP + H+  (cytoplasm)
   Genes: MET14 [W0T7J3_KLUMD]

6. phosphoadenylyl-sulfate reductase (thioredoxin), EC 1.8.4.8
   3'-phospho-5'-adenylyl sulfate + TRX1 => adenosine 3',5'-bismonophosphate + 2 H+ + sulphite + TRX1 disulphide  (cytoplasm)
   Genes: (TRX2 [W0TE88_KLUMD] and MET16 [W0TIY9_KLUMD]) or (TRX1 [YLR043C] and MET16 [W0TIY9_KLUMD])

7. 3',5'-bisphosphate nucleotidase, EC 3.1.3.7
   adenosine 3',5'-bismonophosphate + H2O => AMP + phosphate  (cytoplasm)
   Genes: MET22 [W0TDX5_KLUMD]

8. sulfite reductase (NADPH2), EC 1.8.1.2
   5 H+ + 3 NADPH + sulphite => 3 H2O + hydrogen sulfide + 3 NADP(+)  (cytoplasm)
   Genes: MET10 [W0TCH5_KLUMD] and MET5 [W0TBW6_KLUMD]

9. cysteine synthase, EC 2.5.1.47, 2.5.1.49
   hydrogen sulfide + O-acetyl-L-serine => acetate + H+ + L-cysteine  (cytoplasm)
   Genes: MET17 [W0T8A1_KLUMD]

10. cystathionine gamma-synthase, EC 2.5.1.48
   L-cysteine + O-acetyl-L-homoserine => acetate + H+ + L-cystathionine  (cytoplasm)
   Genes: STR2 [YJR130C]

11. O-acetylhomoserine (thiol)-lyase, EC 2.5.1.47, 2.5.1.49
   hydrogen sulfide + O-acetyl-L-homoserine => acetate + H+ + L-homocysteine  (cytoplasm)
   Genes: MET17 [W0T8A1_KLUMD]

12. sulfate adenylyltransferase (No1)
   ATP + H+ + sulphate + 1.1384e-05 prot_W0TFG9 => 5'-adenylyl sulfate + diphosphate  (cytoplasm)
   Genes: MET3 [W0TFG9_KLUMD]

13. (R)-lactate:ferricytochrome-c 2-oxidoreductase, EC 1.1.2.4, 1.1.99.-
   (R)-lactate [cytoplasm] + 2 ferricytochrome c [mitochondrion] => 2 ferrocytochrome c [mitochondrion] + pyruvate [cytoplasm]
   Genes: (DLD1 [W0TC20_KLUMD] and CYC7 [W0TBU7_KLUMD]) or (DLD1 [W0TC20_KLUMD] and CYC1 [YJR048W]) or (CYC7 [W0TBU7_KLUMD] and DLD3 [YEL071W]) or (DLD3 [YEL071W] and CYC1 [YJR048W])

14. ferrocytochrome-c:hydrogen-peroxide oxidoreductase (arm)
   2 ferrocytochrome c + hydrogen peroxide => pmet_r_0437  (mitochondrion)
   Genes: (CYC7 [W0TBU7_KLUMD] and CCP1 [W0TFP1_KLUMD]) or (CYC1 [YJR048W] and CCP1 [W0TFP1_KLUMD])

15. ferrocytochrome-c:hydrogen-peroxide oxidoreductase (No1)
   pmet_r_0437 [mitochondrion] + 2.7778e-07 prot_W0TBU7 [cytoplasm] + 2.7778e-07 prot_W0TFP1 [cytoplasm] => 2 ferricytochrome c [mitochondrion] + 2 H2O [mitochondrion]
   Genes: CYC7 [W0TBU7_KLUMD] and CCP1 [W0TFP1_KLUMD]

16. (R)-lactate:ferricytochrome-c 2-oxidoreductase, EC 1.1.2.4, 1.1.99.-
   (R)-lactate + 2 ferricytochrome c => 2 ferrocytochrome c + pyruvate  (mitochondrion)
   Genes: (DLD2 [W0TFC1_KLUMD] and CYC7 [W0TBU7_KLUMD]) or (DLD2 [W0TFC1_KLUMD] and CYC1 [YJR048W])

17. (S)-lactate:ferricytochrome-c 2-oxidoreductase, EC 1.1.2.3
   (S)-lactate [cytoplasm] + 2 ferricytochrome c [mitochondrion] => 2 ferrocytochrome c [mitochondrion] + pyruvate [cytoplasm]
   Genes: (CYC7 [W0TBU7_KLUMD] and CYB2 [W0T5A6_KLUMD]) or (CYC1 [YJR048W] and CYB2 [W0T5A6_KLUMD])

18. ferrocytochrome-c:hydrogen-peroxide oxidoreductase (No2)
   pmet_r_0437 [mitochondrion] + 2.7778e-07 prot_W0TFP1 [cytoplasm] => 2 ferricytochrome c [mitochondrion] + 2 H2O [mitochondrion]
   Genes: CCP1 [W0TFP1_KLUMD]